Organism: Iodidimonas gelatinilytica. Proteins placed by automatic annotation (unreviewed entries).

Member: cytochrome-c oxidase (EC 7.1.1.9). Genes: JCM17845_02280 (A0A5A7MVI7)
  4 Fe(II)-[cytochrome c] + O2 + 8 H(+)(in) = 4 Fe(III)-[cytochrome c] + 2 H2O + 4 H(+)(out) [RHEA:11436]
Other members. Genes: JCM17845_06060 (A0A5A7MQJ0), JCM17845_06070 (A0A5A7MRM9), fixP (JCM17845_06110, A0A5A7MVQ0)

Pathway: oxidative phosphorylation (energy metabolism) in Iodidimonas gelatinilytica.
